# Viral life cycle - HIV-1 - Myroides profundi
KEGG pathway mpw03250
Organism: Myroides profundi (Prokaryotes > Bacteria > Bacteroidota > Myroides)
The steps and any description are KEGG's general ones. This genome's genes are matched to them by orthology.
Class: Genetic Information Processing > Information processing in viruses

## Genes
- MPR_0792: peptidylprolyl isomerase [K03767; EC 5.2.1.8]
- MPR_0899: peptidylprolyl isomerase [K03767; EC 5.2.1.8]
